# Solute transport > carrier-mediated transport > ZIP family > metal cation transporter (ZTP)

Organism: Durio zibethinus
Source: MapMan bin assignment (PLAZA 5.0)

Genes assigned to this bin (2):
- Duzib150G0594
- Duzib168G0673

Identifier: 24.2.11.4
Parent bin: Solute transport > carrier-mediated transport > ZIP family
